Pentose phosphate pathway in Sylvietta virens

Class: Carbohydrate degradation. Proteins placed by automatic annotation (unreviewed entries).

Sub-pathway: D-glyceraldehyde 3-phosphate and beta-D-fructose 6-phosphate from D-ribose 5-phosphate and D-xylulose 5-phosphate (non-oxidative stage)
Step 2 of 3: transaldolase (EC 2.2.1.2). Genes: Taldo1 (SYLVIR_R13056, A0A7L0LFC5)
  D-sedoheptulose 7-phosphate + D-glyceraldehyde 3-phosphate = D-erythrose 4-phosphate + beta-D-fructose 6-phosphate [RHEA:17053]

Sub-pathway: D-ribulose 5-phosphate from D-glucose 6-phosphate (oxidative stage)
Step 3 of 3: phosphogluconate dehydrogenase (NADP(+)-dependent, decarboxylating) (EC 1.1.1.44). Genes: Pgd (SYLVIR_R12661, A0A7L0LBY2)
  6-phospho-D-gluconate + NADP(+) = D-ribulose 5-phosphate + CO2 + NADPH [RHEA:10116]

Not placed at a step:
Other members. Genes: Rpia (SYLVIR_R02112, A0A7L0KY18), H6pd (SYLVIR_R12656, A0A7L0LAM9)
